Reactions with no subsystem in Kangiella geojedonensis YCS 5
Subsystem of EMBL GEMs Kangiella geojedonensis YCS 5, a genome-scale metabolic model of Kangiella geojedonensis YCS 5. It holds 15 reactions and 8 genes.

- L-Homocysteine + L-Serine → H2O + L Cystathionine in the cytosol. Cystathionine b synthase, no gene assigned.
- H2O + L Cystathionine → 2-Oxobutanoate + L-Cysteine + Ammonium in the cytosol. Cystathionine g lyase, encoded by WP_046560828.1.
- 2 Reduced glutathione + S-Sulfo-L-cysteine ⇌ L-Cysteine + Oxidized glutathione + H+ + Sulfite in the cytosol. SCYSSL, no gene assigned.
- 0.000215957 10-Formyltetrahydrofolate + 0.497466 L-Alanine + 0.000215957 S-Adenosyl-L-methionine + 0.286451 L-Arginine + 0.233442 L-Asparagine + 0.233442 L-Aspartate + 52.4155 ATP + 0.00504062 Calcium + 0.00504062 Chloride + 0.000557809 CoA + 9.68419e-05 Co2+ + 0.129292 CTP + 0.000686609 Cu2+ + 0.0886878 L-Cysteine + 0.0253397 DATP + 0.0261638 DCTP + 0.0261638 DGTP + 0.0253397 DTTP + 0.000215957 FAD + 0.00650293 Fe2+ + 0.00756142 Fe3+ + 0.254849 L-Glutamine + 0.254849 L-Glutamate + 0.59329 Glycine + 0.208303 GTP + 47.0666 H2O + 0.0917461 L-Histidine + 0.281354 L-Isoleucine + 0.189029 Potassium + 0.436303 L-Leucine + 0.332324 L-Lysine + 0.148832 L-Methionine + 0.00840103 Magnesium + 0.000215957 5,10-Methylenetetrahydrofolate + 0.000669178 Mn2+ + 9.68419e-05 Menaquinol 8 + 0.00177318 NAD+ + 0.000432883 NADP+ + 0.179414 L-Phenylalanine + 0.214074 L-Proline + 0.000215957 Pyridoxal 5'-phosphate + 0.000215957 Riboflavin + 0.208977 L-Serine + 0.004201 Sulfate + 0.000215957 5,6,7,8-Tetrahydrofolate + 0.000215957 Thiamine diphosphate + 0.245675 L-Threonine + 0.0550478 L-Tryptophan + 0.133541 L-Tyrosine + 0.0968419 Undecaprenyl-diphospho-N-acetylmuramoyl-(N-acetylglucosamine)-L-ala-D-glu-meso-2,6-diaminopimeloyl-D-ala-D-ala + 0.139553 UTP + 0.409798 L-Valine + 0.000330231 Zinc → 52.2462 ADP + 52.2462 H+ + 52.242 Phosphate + 0.749462 Diphosphate in the cytosol. Biomass reaction, no gene assigned.
- Glutaredoxin (oxidized) + 2 Reduced glutathione → Glutaredoxin (reduced) + Oxidized glutathione in the cytosol. Glutaredoxin reductase (EC 1.8.4.2), encoded by WP_046560489.1 or WP_046560841.1.
- Oxidized glutathione + 2 H2O ⇌ 2 Reduced glutathione + Hydrogen peroxide in the extracellular space. Glutathione peroxidase, encoded by WP_046561617.1.
- 4-Hydroxy-2-oxopentanoate → Acetaldehyde + Pyruvate in the cytosol. HOPNTAL3 (EC 4.1.3.39), no gene assigned.
- (S)-2-Acetolactate + H+ + NADPH → (R)-2,3-Dihydroxy-3-methylbutanoate + NADP+ in the cytosol. Acetohydroxy acid isomeroreductase (EC 1.1.1.86), encoded by WP_046560438.1.
- 3-Oxohexanoyl-CoA + CoA → Acetyl-CoA + Butanoyl-CoA in the cytosol. 3-ketoacyl-CoA thiolase (EC 2.3.1.9), encoded by WP_046560254.1 or WP_046560718.1 or WP_046561301.1.
- Acetoacetyl-CoA + Acetyl-CoA + H2O → CoA + H+ + Hydroxymethylglutaryl CoA in the cytosol. Hydroxymethylglutaryl CoA synthase (ir) (EC 2.3.3.10), no gene assigned.
- 3-Oxooctanoyl-CoA + CoA → Acetyl-CoA + Hexanoyl-CoA (n-C6:0CoA) in the cytosol. 3-ketoacyl-CoA thiolase (EC 2.3.1.9), encoded by WP_046560254.1 or WP_046560718.1.
- 3-Oxodecanoyl-CoA + CoA → Acetyl-CoA + Octanoyl-CoA (n-C8:0CoA) in the cytosol. 3-ketoacyl-CoA thiolase (EC 2.3.1.9), encoded by WP_046560254.1 or WP_046560718.1.
- 3-Oxododecanoyl-CoA + CoA → Acetyl-CoA + Decanoyl-CoA (n-C10:0CoA) in the cytosol. 3-ketoacyl-CoA thiolase (EC 2.3.1.9), encoded by WP_046560254.1 or WP_046560718.1.
- 3-Oxotetradecanoyl-CoA + CoA → Acetyl-CoA + Dodecanoyl-CoA (n-C12:0CoA) in the cytosol. 3-ketoacyl-CoA thiolase (EC 2.3.1.9), encoded by WP_046560254.1 or WP_046560718.1.
- 3-Oxohexadecanoyl-CoA + CoA → Acetyl-CoA + Tetradecanoyl-CoA (n-C14:0CoA) in the cytosol. 3-ketoacyl-CoA thiolase (EC 2.3.1.9), encoded by WP_046560254.1 or WP_046560718.1.

Genes: WP_046560828.1, WP_046560489.1, WP_046560841.1, WP_046561617.1, WP_046560438.1, WP_046560254.1, WP_046560718.1, WP_046561301.1